# Porphyrin metabolism - Pandoraea norimbergensis
KEGG pathway pnr00860
Organism: Pandoraea norimbergensis (Prokaryotes > Bacteria > Betaproteobacteria > Pandoraea)
Derived from the reference map by orthology, which does not show that the pathway is active here.
Class: Metabolism > Metabolism of cofactors and vitamins

Cobalamin biosynthesis, cobyrinate a,c-diamide => cobalamin (module M00122, complete in this genome)
1) Cob(II)yrinate a,c diamide => Adenosyl cobyrinate a,c diamide. 2 ATP + 2 Cob(II)yrinate a,c diamide + [Reduced NADPH---hemoprotein reductase] <=> 2 Triphosphate + 2 Adenosyl cobyrinate a,c diamide + [Oxidized NADPH---hemoprotein reductase] (R12184, EC 2.5.1.17). Catalysed by cob(I)alamin adenosyltransferase: AT302_03200; cob(I)alamin adenosyltransferase: AT302_00670.
2) Adenosyl cobyrinate a,c diamide => Adenosyl cobyrinate hexaamide. Adenosyl cobyrinate a,c diamide + 4 L-Glutamine + 4 ATP + 4 H2O <=> Adenosyl cobyrinate hexaamide + 4 L-Glutamate + 4 Orthophosphate + 4 ADP (R05225, EC 6.3.5.10). Catalysed by adenosylcobyric acid synthase: AT302_00625.
3) Adenosyl cobyrinate hexaamide => Adenosyl cobinamide. ATP + Adenosyl cobyrinate hexaamide + (R)-1-Aminopropan-2-ol <=> ADP + Orthophosphate + Adenosyl cobinamide (R07302, EC 6.3.1.10). Catalysed by cobalamin biosynthesis protein CobC: AT302_00640; adenosylcobinamide-phosphate synthase: AT302_25300, AT302_00635.
4) Adenosyl cobinamide => Adenosyl cobinamide phosphate. Adenosyl cobinamide + ATP <=> Adenosyl cobinamide phosphate + ADP (R05221, EC 2.7.1.156). Catalysed by adenosylcobinamide kinase / adenosylcobinamide-phosphate guanylyltransferase: AT302_00630. Alternatively: Adenosyl cobinamide + GTP <=> Adenosyl cobinamide phosphate + GDP (R06558, EC 2.7.1.156). Catalysed by adenosylcobinamide kinase / adenosylcobinamide-phosphate guanylyltransferase: AT302_00630.
  Alternative to steps 3-4: Adenosyl cobyrinate hexaamide => Adenosyl cobinamide phosphate. Adenosyl cobyrinate hexaamide + D-1-Aminopropan-2-ol O-phosphate + ATP <=> Adenosyl cobinamide phosphate + ADP + Orthophosphate (R06529, EC 6.3.1.10). Catalysed by cobalamin biosynthesis protein CobC: AT302_00640; adenosylcobinamide-phosphate synthase: AT302_25300, AT302_00635.
5) Adenosyl cobinamide phosphate => Adenosine-GDP-cobinamide. Adenosyl cobinamide phosphate + GTP <=> Adenosine-GDP-cobinamide + Diphosphate (R05222, EC 2.7.7.62). Catalysed by adenosylcobinamide kinase / adenosylcobinamide-phosphate guanylyltransferase: AT302_00630.
6) New starting compound: Dimethylbenzimidazole => N1-(5-Phospho-alpha-D-ribosyl)-5,6-dimethylbenzimidazole. Nicotinate D-ribonucleotide + Dimethylbenzimidazole <=> Nicotinate + N1-(5-Phospho-alpha-D-ribosyl)-5,6-dimethylbenzimidazole + H+ (R04148, EC 2.4.2.21). Catalysed by nicotinate-nucleotide--dimethylbenzimidazole phosphoribosyltransferase: AT302_00665.
7) N1-(5-Phospho-alpha-D-ribosyl)-5,6-dimethylbenzimidazole => alpha-Ribazole. N1-(5-Phospho-alpha-D-ribosyl)-5,6-dimethylbenzimidazole + H2O <=> alpha-Ribazole + Orthophosphate (R04594, EC 3.1.3.73). Catalysed by alpha-ribazole phosphatase: AT302_00655.
8) Adenosine-GDP-cobinamide + alpha-Ribazole => Cobamide coenzyme. Cobamide coenzyme + GMP <=> Adenosine-GDP-cobinamide + alpha-Ribazole (R05223, EC 2.7.8.26). Catalysed by adenosylcobinamide-GDP ribazoletransferase: AT302_00660.

Heme biosynthesis, plants and bacteria, glutamate => heme (module M00121, partly present)
1) L-Glutamate => L-Glutamyl-tRNA(Glu). tRNA(Glu) + L-Glutamate + ATP <=> L-Glutamyl-tRNA(Glu) + Diphosphate + AMP (R05578, EC 6.1.1.17). Catalysed by glutamyl-tRNA synthetase: AT302_24250.
2) L-Glutamyl-tRNA(Glu) => (S)-4-Amino-5-oxopentanoate. L-Glutamyl-tRNA(Glu) + NADPH + H+ <=> (S)-4-Amino-5-oxopentanoate + tRNA(Glu) + NADP+ (R04109, EC 1.2.1.70). Catalysed by glutamyl-tRNA reductase: AT302_05580.
3) (S)-4-Amino-5-oxopentanoate => 5-Aminolevulinate. 5-Aminolevulinate <=> (S)-4-Amino-5-oxopentanoate (R02272, EC 5.4.3.8). Catalysed by glutamate-1-semialdehyde 2,1-aminomutase: AT302_01255.
4) 5-Aminolevulinate => Porphobilinogen. 2 5-Aminolevulinate <=> Porphobilinogen + 2 H2O (R00036, EC 4.2.1.24). Catalysed by porphobilinogen synthase: AT302_06330.
5) Porphobilinogen => Hydroxymethylbilane. 4 Porphobilinogen + H2O <=> Hydroxymethylbilane + 4 Ammonia (R00084, EC 2.5.1.61). Catalysed by hydroxymethylbilane synthase: AT302_00520.
6) Hydroxymethylbilane => Uroporphyrinogen III. Reaction R03165. No gene is listed for this step.
7) Uroporphyrinogen III => Coproporphyrinogen III. Uroporphyrinogen III <=> Coproporphyrinogen III + 4 CO2 (R03197, EC 4.1.1.37). Catalysed by uroporphyrinogen decarboxylase: AT302_07250.
8) Coproporphyrinogen III => Protoporphyrinogen IX. Coproporphyrinogen III + Oxygen <=> Protoporphyrinogen IX + 2 CO2 + 2 H2O (R03220, EC 1.3.3.3). Catalysed by coproporphyrinogen III oxidase: AT302_02230. Alternatively: Coproporphyrinogen III + 2 S-Adenosyl-L-methionine <=> Protoporphyrinogen IX + 2 CO2 + 2 L-Methionine + 2 5'-Deoxyadenosine (R06895, EC 1.3.98.3). Catalysed by oxygen-independent coproporphyrinogen III oxidase: AT302_08875.
9) Protoporphyrinogen IX => Protoporphyrin. Protoporphyrinogen IX + 3 Acceptor <=> Protoporphyrin + 3 Reduced acceptor (R12605, EC 1.3.99.-). Catalysed by protoporphyrinogen IX oxidase: AT302_12860, AT302_06530.
10) Protoporphyrin => Heme. Protoporphyrin + Fe2+ <=> Heme + 2 H+ (R00310, EC 4.98.1.1). Catalysed by protoporphyrin/coproporphyrin ferrochelatase: AT302_03150.

Further reactions
  Uroporphyrinogen III => Precorrin 2. 2 S-Adenosyl-L-methionine + Uroporphyrinogen III <=> 2 S-Adenosyl-L-homocysteine + Precorrin 2 (R03194, EC 2.1.1.107). Catalysed by uroporphyrin-III C-methyltransferase: AT302_00950, AT302_01930.
  Sirohydrochlorin => Cobalt-sirohydrochlorin. Sirohydrochlorin + Cobalt ion <=> Cobalt-sirohydrochlorin + 2 H+ (R05807, EC 4.99.1.3). Catalysed by sirohydrochlorin cobaltochelatase: AT302_00940.
  Hydrogenobyrinate a,c diamide => Cob(II)yrinate a,c diamide. Hydrogenobyrinate a,c diamide + Cobalt ion + ATP + H2O <=> Cob(II)yrinate a,c diamide + Orthophosphate + ADP + H+ (R05227, EC 6.6.1.2). Catalysed by cobaltochelatase CobS: AT302_12295; cobaltochelatase CobT: AT302_12300.
  Coproporphyrin III => Fe-coproporphyrin III. Fe-coproporphyrin III + 2 H+ <=> Coproporphyrin III + Fe2+ (R11329, EC 4.99.1.9). Catalysed by protoporphyrin/coproporphyrin ferrochelatase: AT302_03150.
  Cob(I)yrinate a,c diamide => Adenosyl cobyrinate a,c diamide. Cob(I)yrinate a,c diamide + ATP <=> Adenosyl cobyrinate a,c diamide + Triphosphate (R05220, EC 2.5.1.17). Catalysed by cob(I)alamin adenosyltransferase: AT302_03200; cob(I)alamin adenosyltransferase: AT302_00670.
  Uroporphyrinogen I => Coproporphyrinogen I. Uroporphyrinogen I <=> Coproporphyrinogen I + 4 CO2 (R04972, EC 4.1.1.37). Catalysed by uroporphyrinogen decarboxylase: AT302_07250.
  Fe2+ => Fe3+. Oxygen + 4 Fe2+ + 4 H+ <=> 4 Fe3+ + 2 H2O (R00078, EC 1.16.3.1). Catalysed by bacterioferritin: AT302_13190, AT302_01405.
  Heme => Heme O. Heme + H2O + trans,trans-Farnesyl diphosphate <=> Heme O + Diphosphate (R07411, EC 2.5.1.141). Catalysed by heme o synthase: AT302_10910.
  Heme O => Heme A. Heme O + H2O + 2 Acceptor <=> Heme A + 2 Reduced acceptor (R07412, EC 1.17.99.9). Catalysed by heme a synthase: AT302_10905.
  Cob(I)alamin => Cobamide coenzyme. ATP + Cob(I)alamin <=> Triphosphate + Cobamide coenzyme (R01492, EC 2.5.1.17). Catalysed by cob(I)alamin adenosyltransferase: AT302_03200; cob(I)alamin adenosyltransferase: AT302_00670.
  Cobinamide => Adenosyl cobinamide. ATP + Cobinamide <=> Triphosphate + Adenosyl cobinamide (R07268, EC 2.5.1.17). Catalysed by cob(I)alamin adenosyltransferase: AT302_03200; cob(I)alamin adenosyltransferase: AT302_00670.

Modules complete in this genome
  Cobalamin biosynthesis, cobyrinate a,c-diamide => cobalamin (M00122)
